Organism: Paenibacillus bovis. Proteins placed by automatic annotation (unreviewed entries).

Sub-pathway: L-threonine from L-aspartate
Step 1 of 5: aspartate kinase (EC 2.7.2.4). Genes: AR543_11505 (A0A172ZM90), AR543_16985 (A0A172ZMK7)
  L-aspartate + ATP = 4-phospho-L-aspartate + ADP [RHEA:23776]
Step 2 of 5: aspartate-semialdehyde dehydrogenase (EC 1.2.1.11). Genes: asd (AR543_11500, A0A172ZGD8)
  L-aspartate 4-semialdehyde + phosphate + NADP(+) = 4-phospho-L-aspartate + NADPH + H(+) [RHEA:24284]
Step 3 of 5: homoserine dehydrogenase (EC 1.1.1.3). Genes: AR543_19885 (A0A172ZK97)
  L-homoserine + NADP(+) = L-aspartate 4-semialdehyde + NADPH + H(+) [RHEA:15761]
Step 4 of 5: homoserine kinase (EC 2.7.1.39). Genes: thrB (AR543_19880, A0A172ZK75)
  L-homoserine + ATP = O-phospho-L-homoserine + ADP + H(+) [RHEA:13985]
Step 5 of 5: threonine synthase (EC 4.2.3.1). Genes: AR543_19115 (A0A172ZJV0)
  O-phospho-L-homoserine + H2O = L-threonine + phosphate [RHEA:10840]

Pathway: L-threonine biosynthesis (amino-acid biosynthesis) in Paenibacillus bovis.
